Organism: Theobroma cacao

Inferred computationally, by protein orthology, from the curated rice pathway; names of forms and residue numbers follow that pathway's proteins.

Steps:

Step 1: (-)-(4S)-limonene synthase
GPP => (-)-limonene + PPi
Takes place in: plastid stroma
Catalysed by: TCM_015934, (4S)-limonene synthase activity (EC 4.2.3.16)
Where:
  GPP = geranyl diphosphate
  (-)-limonene = (4S)-limonene

Members (1): TCM_015934

Pathway: Oleoresin monoterpene volatiles biosynthesis
Plant Reactome R-TCA-1119593; GO: monoterpene biosynthetic process (GO:0043693)

Part of: Secondary metabolism